# Exopolysaccharide biosynthesis - Thermus sp. CCB_US3_UF1
KEGG pathway thc00543
Organism: Thermus sp. CCB_US3_UF1 (Prokaryotes > Bacteria > Deinococcota > Thermus)
The steps and any description are KEGG's general ones. This genome's genes are matched to them by orthology.
Class: Metabolism > Glycan biosynthesis and metabolism

## Genes
  TCCBUS3UF1_6910: Glycosyl transferase, family 4 [K02851; EC 2.7.8.33, 2.7.8.35]
